# Tyrosine metabolism - Culex pipiens pallens (northern house mosquito)
KEGG pathway cpii00350
Organism: Culex pipiens pallens (northern house mosquito) (Eukaryotes > Animals > Insects > Diptera)
The steps and any description are KEGG's general ones. This genome's genes are matched to them by orthology.
Class: Metabolism > Amino acid metabolism

## Tyrosine degradation, tyrosine => homogentisate (module M00044, partly present)
1. L-Tyrosine <=> 3-(4-Hydroxyphenyl)pyruvate. L-Tyrosine + 2-Oxoglutarate <=> 3-(4-Hydroxyphenyl)pyruvate + L-Glutamate (R00734, EC 2.6.1.1). Catalysed by aspartate aminotransferase, cytoplasmic: Got1 (120428729); aspartate aminotransferase, mitochondrial: Got2 (120428234).
2. 3-(4-Hydroxyphenyl)pyruvate => Homogentisate. 3-(4-Hydroxyphenyl)pyruvate + Oxygen <=> Homogentisate + CO2 (R02521, EC 1.13.11.27). Catalysed by 4-hydroxyphenylpyruvate dioxygenase: 120412761.
3. Homogentisate => 4-Maleylacetoacetate. Homogentisate + Oxygen <=> 4-Maleylacetoacetate (R02519, EC 1.13.11.5). Catalysed by homogentisate 1,2-dioxygenase: hgo (120420253).
4. 4-Maleylacetoacetate <=> 4-Fumarylacetoacetate (R03181, EC 5.2.1.2). Catalysed by maleylacetoacetate isomerase: 120428008.
5. 4-Fumarylacetoacetate => Acetoacetate + Fumarate. Acetoacetate + Fumarate <=> 4-Fumarylacetoacetate + H2O (R01364, EC 3.7.1.2). Catalysed by fumarylacetoacetase: Faa (120421392).

## Catecholamine biosynthesis, tyrosine => dopamine => noradrenaline => adrenaline (module M00042, partly present)
1. L-Tyrosine => 3,4-Dihydroxy-L-phenylalanine. L-Tyrosine + Oxygen <=> 3,4-Dihydroxy-L-phenylalanine + H2O (R00731, EC 1.14.18.1). Catalysed by tyrosinase: 120417857, 120412910, 120413405, 120413408, 120413414, 120413423. Alternatively: Tetrahydrobiopterin + L-Tyrosine + Oxygen <=> 3,4-Dihydroxy-L-phenylalanine + Dihydrobiopterin + H2O (R01815, EC 1.14.16.2). Catalysed by tyrosine 3-monooxygenase: ple (120412867).
2. 3,4-Dihydroxy-L-phenylalanine => Dopamine. 3,4-Dihydroxy-L-phenylalanine <=> Dopamine + CO2 (R02080, EC 4.1.1.28). Catalysed by aromatic-L-amino-acid/L-tryptophan decarboxylase: 120415536.
3. Dopamine => L-Noradrenaline. Dopamine + 2 Ascorbate + Oxygen <=> L-Noradrenaline + 2 Monodehydroascorbate + H2O (R02535, EC 1.14.17.1). Catalysed by dopamine beta-monooxygenase: Tbh (120420172).
4. L-Noradrenaline => L-Adrenaline. Reaction R02533. No gene is listed for this step.

## Further reactions
  3,4-Dihydroxy-L-phenylalanine => 3,4-Dihydroxyphenylacetaldehyde. 3,4-Dihydroxy-L-phenylalanine + Oxygen + H2O <=> 3,4-Dihydroxyphenylacetaldehyde + CO2 + Ammonia + Hydrogen peroxide (R11916, EC 4.1.1.107). Catalysed by 3,4-dihydroxyphenylacetaldehyde synthase: 120415581.
  L-Dopachrome <=> 5,6-Dihydroxyindole-2-carboxylate (R03673, EC 5.3.3.12). Catalysed by dopachrome tautomerase: 120426684.
  5,6-Dihydroxyindole => Indole-5,6-quinone. 2 5,6-Dihydroxyindole + Oxygen <=> 2 Indole-5,6-quinone + 2 H2O (R04884, EC 1.14.18.1). Catalysed by tyrosinase: 120417857, 120412910, 120413405, 120413408, 120413414, 120413423.
  L-Tyrosine => Tyramine. L-Tyrosine <=> Tyramine + CO2 (R00736, EC 4.1.1.28). Catalysed by aromatic-L-amino-acid/L-tryptophan decarboxylase: 120415536.
  Tyramine => 4-Hydroxyphenylacetaldehyde. Tyramine + H2O + Oxygen <=> 4-Hydroxyphenylacetaldehyde + Ammonia + Hydrogen peroxide (R02382, EC 1.4.3.4). Catalysed by monoamine oxidase: shps (120425840).
  3-Fumarylpyruvate => Pyruvate + Fumarate. 3-Fumarylpyruvate + H2O <=> Fumarate + Pyruvate (R01085, EC 3.7.1.5). Catalysed by acylpyruvate hydrolase: 120432389.
  L-Tyrosine => Dopaquinone. 3,4-Dihydroxy-L-phenylalanine + L-Tyrosine + Oxygen <=> Dopaquinone + 3,4-Dihydroxy-L-phenylalanine + H2O (R02078, EC 1.14.18.1). Catalysed by tyrosinase: 120417857, 120412910, 120413405, 120413408, 120413414, 120413423.
  Dopamine => 3,4-Dihydroxyphenylacetaldehyde. Dopamine + H2O + Oxygen <=> 3,4-Dihydroxyphenylacetaldehyde + Ammonia + Hydrogen peroxide (R04300, EC 1.4.3.4). Catalysed by monoamine oxidase: shps.
  3-Methoxytyramine => 3-Methoxy-4-hydroxyphenylacetaldehyde. 3-Methoxytyramine + H2O + Oxygen <=> 3-Methoxy-4-hydroxyphenylacetaldehyde + Hydrogen peroxide + Ammonia (R04890, EC 1.4.3.4). Catalysed by monoamine oxidase: shps.
  L-Noradrenaline => 3,4-Dihydroxymandelaldehyde. L-Noradrenaline + H2O + Oxygen <=> 3,4-Dihydroxymandelaldehyde + Ammonia + Hydrogen peroxide (R02532, EC 1.4.3.4). Catalysed by monoamine oxidase: shps.
  L-Normetanephrine => 3-Methoxy-4-hydroxyphenylglycolaldehyde. L-Normetanephrine + H2O + Oxygen <=> 3-Methoxy-4-hydroxyphenylglycolaldehyde + Ammonia + Hydrogen peroxide (R04893, EC 1.4.3.4). Catalysed by monoamine oxidase: shps.
  L-Adrenaline => 3,4-Dihydroxymandelaldehyde. L-Adrenaline + H2O + Oxygen <=> 3,4-Dihydroxymandelaldehyde + Methylamine + Hydrogen peroxide (R02919, EC 1.4.3.4). Catalysed by monoamine oxidase: shps.
  L-Metanephrine => 3-Methoxy-4-hydroxyphenylglycolaldehyde. L-Metanephrine + H2O + Oxygen <=> 3-Methoxy-4-hydroxyphenylglycolaldehyde + Hydrogen peroxide + Methylamine (R04894, EC 1.4.3.4). Catalysed by monoamine oxidase: shps.
  3,4-Dihydroxyphenylethyleneglycol <=> 3,4-Dihydroxymandelaldehyde. 3,4-Dihydroxyphenylethyleneglycol + NAD+ <=> 3,4-Dihydroxymandelaldehyde + NADH + H+ (R04880, EC 1.1.1.1). Catalysed by S-(hydroxymethyl)glutathione dehydrogenase / alcohol dehydrogenase: Fdh (120416657).

## Other genes on the map
  120425223: aromatic-L-amino-acid decarboxylase-like [K22329; EC 4.1.1.25]
  Tdc1 (120422861): aromatic-L-amino-acid decarboxylase [K22329; EC 4.1.1.25]
  Tdc2 (120422869): tyrosine decarboxylase [K22329; EC 4.1.1.25]
